Nitrogen metabolism - Streptomyces argyrophylli
KEGG pathway sarg00910
Organism: Streptomyces argyrophylli (Prokaryotes > Bacteria > Actinomycetota > Streptomyces)
Genes are placed on KEGG's reference pathway by orthology. The organism may not use every step.
Class: Metabolism > Energy metabolism

[Assimilatory nitrate reduction, nitrate => ammonia (module M00531, partly present)]
(1) Nitrate <=> Nitrite. Nitrite + Acceptor + H2O <=> Nitrate + Reduced acceptor (R00798, EC 1.7.99.-). Catalysed by assimilatory nitrate reductase electron transfer subunit: HKX69_23645; assimilatory nitrate reductase catalytic subunit: HKX69_23685.
(2) Nitrite => Ammonia. Ammonia + 3 NAD+ + 2 H2O <=> Nitrite + 3 NADH + 3 H+ (R00787, EC 1.7.1.15). Catalysed by nitrite reductase (NADH) large subunit: nirB (HKX69_23640); nitrite reductase (NADH) small subunit: nirD (HKX69_23635).

[Further reactions]
  Ammonia => L-Glutamine. ATP + L-Glutamate + Ammonia <=> ADP + Orthophosphate + L-Glutamine (R00253, EC 6.3.1.2). Catalysed by glutamine synthetase: HKX69_04345, glnA (HKX69_24705), HKX69_24855, glnA (HKX69_24915), HKX69_28120.
  L-Glutamate <=> Ammonia. L-Glutamate + NAD+ + H2O <=> 2-Oxoglutarate + Ammonia + NADH + H+ (R00243, EC 1.4.1.2, 1.4.1.3). Catalysed by glutamate dehydrogenase (NAD(P)+): HKX69_04450; glutamate dehydrogenase: HKX69_20895.
  L-Glutamate <=> Ammonia. L-Glutamate + NADP+ + H2O <=> 2-Oxoglutarate + Ammonia + NADPH + H+ (R00248, EC 1.4.1.13, 1.4.1.3). Catalysed by glutamate dehydrogenase (NAD(P)+): HKX69_04450; glutamate synthase (NADPH) large chain: gltB (HKX69_25845); glutamate synthase (NADPH) small chain: HKX69_25850, HKX69_26125.
  L-Glutamine => L-Glutamate. 2 L-Glutamate + NADP+ <=> L-Glutamine + 2-Oxoglutarate + NADPH + H+ (R00114, EC 1.4.1.13). Catalysed by glutamate synthase (NADPH) large chain: gltB; glutamate synthase (NADPH) small chain: HKX69_25850, HKX69_26125.
  CO2 => HCO3-. HCO3- + H+ <=> CO2 + H2O (R10092, EC 4.2.1.1). Catalysed by carbonic anhydrase: HKX69_01035, HKX69_07495, HKX69_15635, HKX69_25485.
  2-Nitropropane => Nitrite. Ethylnitronate + Oxygen + Reduced FMN <=> Acetaldehyde + Nitrite + FMN + H2O (R00025, EC 1.13.12.16). Catalysed by nitronate monooxygenase: HKX69_23315.

[Other genes on the map]
  HKX69_21090: NarK/NasA family nitrate transporter [K02575]
